Tgfb3
Organism: Mus musculus (translated from human by orthology)
Identifier: Q91YU7

Regulation collected from pathway and interaction resources:
Hif1a (Hypoxia-inducible factor 1-alpha) activates Tgfb3 [ACSN, Wang; PMID 10403805, 10712429, 11566883, 11790723, 12080085, 12829734, 13130303, 15451019, 16887934, 1823643, 7539918, 8943284, 9159130, 9278421, 9746763]
Tgfbr2 (TGF-beta receptor type-2) inhibits Tgfb3 [BioGRID, CancerCellMap, CellCall, Cui2007, DIP, HINT, HPRD, InnateDB, IntAct, Lit-BM-17, NetPath, PhosphoPoint, SPIKE, Wang; PMID 11850637, 12729750, 11382746, 7878020, 18243111, 21423151, 7852346, 8106553, 15017149, 11157754, 9872992, 17145710]
Tgfbr1 (TGF-beta receptor type-1) inhibits Tgfb3 [CellCall, DIP, HINT, HPRD, InnateDB, Lit-BM-17, PhosphoPoint, Wang; PMID 10187774, 18243111, 21423151, 7852346, 11850637, 12060054, 12607775]
Emilin1 (EMILIN-1) inhibits Tgfb3 [ACSN, CellChatDB-cofactors; PMID 14557817, 16474430, 17934056, 20519943, 21900405, 2190045]
Tgfb3 activates Tgfb3 [DIP, HINT, IntAct, Lit-BM-17, NetPath, SIGNOR; PMID 19073914, 38272035, 21423151, 11382746, 16885528]
Thbs1 activates Tgfb3 [ACSN, CellChatDB-cofactors; PMID 21900405, 22943793, 8349738]
Acvrl1 (Activin receptor type-1-like) acts on Tgfb3 [DIP, HPRD, PhosphoPoint, Wang; PMID 10187774]
Ccn2 (CCN family member 2) activates Tgfb3 [HPRD, Wang; PMID 10457363]
Fmod (Fibromodulin) inhibits Tgfb3 [CellChatDB-cofactors, HPRD; PMID 8093006]
Tgfb2 (Transforming growth factor beta-2 proprotein) inhibits Tgfb3 [HPRD, Wang; PMID 11157754]
Signalling regulators without a cited paper, each inhibits Tgfb3: Bambi, Fkbp1a, Smad2, Smad3, Tgfb1 [Wang]; Dcn, Inhba, Inhbb, Inhbc, Inhbe, Lefty1, Lefty2, Ltbp1 [CellChatDB-cofactors, Wang]
Signalling regulators without a cited paper, each activates Tgfb3: Bmp2, Epas1, Fos, Jun, Lgals9, Nfkb1, Pdpk1, Rela [Wang]; Fst [CellChatDB-cofactors]
Creb1 (Cyclic AMP-responsive element-binding protein 1) induces transcription of Tgfb3 [CytReg, ExTRI, NTNU.Curated, RegNetwork, TRED, DoRothEA confidence D; PMID 16891311, 21308733, 23206300, 28148567]
Hif1a (Hypoxia-inducible factor 1-alpha) activates (majority of sources) or inhibits Tgfb3 [CytReg, ExTRI, KEGG, NTNU.Curated, PAZAR, RegNetwork, TFe, TRED, TRRUST, DoRothEA confidence A; PMID 10831118, 16611863]
Arnt (Aryl hydrocarbon receptor nuclear translocator) induces transcription of Tgfb3 [KEGG-MEDICUS, PAZAR; PMID 15155569]
Arx (Homeobox protein ARX) induces transcription of Tgfb3 [ExTRI, NTNU.Curated; PMID 22355284]
Atf2 (Cyclic AMP-dependent transcription factor ATF-2) induces transcription of Tgfb3 [ExTRI, NTNU.Curated; PMID 16891311]
Esr2 (Estrogen receptor beta) induces transcription of Tgfb3 [ExTRI, NTNU.Curated; PMID 12580758]
Fosl2 (Fos-related antigen 2) induces transcription of Tgfb3 [CytReg, NTNU.Curated; PMID 20427335]
Foxe1 (Forkhead box protein E1) induces transcription of Tgfb3 [SIGNOR; PMID 21177256]
Jun (Transcription factor Jun) induces transcription of Tgfb3 [ExTRI, NTNU.Curated; PMID 16891311]
Myc (Myc proto-oncogene protein) induces transcription of Tgfb3 [DoRothEA-A, HTRI, HTRIdb, RegNetwork, TRED, DoRothEA confidence A; PMID 12695333]
Prrx1 (Paired mesoderm homeobox protein 1) induces transcription of Tgfb3 [CytReg; PMID 18296734]
Smad3 (SMAD family member 3) induces transcription of Tgfb3 [ExTRI, NTNU.Curated; PMID 16891311]
Snai1 (Zinc finger protein SNAI1) induces transcription of Tgfb3 [ExTRI, NTNU.Curated; PMID 18799618]
Snai2 (Zinc finger protein SNAI2) induces transcription of Tgfb3 [ExTRI, NTNU.Curated; PMID 18799618]
Binding partners, no direction known: Itgav [ELM, HINT; PMID 25383667, 31955848]